A KEGG organism pathway
Organism: Rhodoferax koreensis (Prokaryotes > Bacteria > Betaproteobacteria > Rhodoferax)
Derived from the reference map by orthology, which does not show that the pathway is active here.

Reaction sequence 1 (genes listed for only part of it)
1) Sulfur-carrier protein => Adenylyl-[sulfur-carrier protein]. Reaction R07459. No gene is listed for this step.
2) Adenylyl-[sulfur-carrier protein] => Thiocarboxy-[sulfur-carrier protein]. Reaction R07461. No gene is listed for this step.
3) New starting compound: Glycine => Iminoglycine. Glycine + Oxygen <=> Iminoglycine + Hydrogen peroxide (R07463, EC 1.4.3.19). Catalysed by glycine oxidase: RD110_15945.
4) 1-Deoxy-D-xylulose 5-phosphate + Iminoglycine + Thiocarboxy-[sulfur-carrier protein] => 2-[(2R,5Z)-2-Carboxy-4-methylthiazol-5(2H)-ylidene]ethyl phosphate. 1-Deoxy-D-xylulose 5-phosphate + Iminoglycine + Thiocarboxy-[sulfur-carrier protein] <=> 2-[(2R,5Z)-2-Carboxy-4-methylthiazol-5(2H)-ylidene]ethyl phosphate + Sulfur-carrier protein + 2 H2O (R10247, EC 2.8.1.10). Catalysed by thiazole synthase: RD110_15955.
5) 2-[(2R,5Z)-2-Carboxy-4-methylthiazol-5(2H)-ylidene]ethyl phosphate => 2-(2-Carboxy-4-methylthiazol-5-yl)ethyl phosphate. Reaction R09977. No gene is listed for this step.
6) New starting compound: Aminoimidazole ribotide => 4-Amino-2-methyl-5-(phosphooxymethyl)pyrimidine. Aminoimidazole ribotide + S-Adenosyl-L-methionine <=> 4-Amino-2-methyl-5-(phosphooxymethyl)pyrimidine + 5'-Deoxyadenosine + L-Methionine + Formate + CO (R03472, EC 4.1.99.17). Catalysed by phosphomethylpyrimidine synthase: RD110_15490.
7) 4-Amino-2-methyl-5-(phosphooxymethyl)pyrimidine => 4-Amino-5-hydroxymethyl-2-methylpyrimidine diphosphate. ATP + 4-Amino-2-methyl-5-(phosphooxymethyl)pyrimidine <=> ADP + 4-Amino-5-hydroxymethyl-2-methylpyrimidine diphosphate (R04509, EC 2.7.4.7). Catalysed by hydroxymethylpyrimidine/phosphomethylpyrimidine kinase: RD110_15940, RD110_05935.
8) 4-Amino-5-hydroxymethyl-2-methylpyrimidine diphosphate + 2-(2-Carboxy-4-methylthiazol-5-yl)ethyl phosphate => Thiamin monophosphate. 4-Amino-5-hydroxymethyl-2-methylpyrimidine diphosphate + 2-(2-Carboxy-4-methylthiazol-5-yl)ethyl phosphate <=> Thiamin monophosphate + Diphosphate + CO2 (R10712, EC 2.5.1.3). Catalysed by thiamine-phosphate pyrophosphorylase: RD110_15960.
9) Thiamin monophosphate => Thiamin diphosphate. ATP + Thiamin monophosphate <=> ADP + Thiamin diphosphate (R00617, EC 2.7.4.16). Catalysed by thiamine-monophosphate kinase: RD110_04135.

Reaction sequence 2 (genes listed for only part of it)
1) 5-(2-Hydroxyethyl)-4-methylthiazole => 4-Methyl-5-(2-phosphooxyethyl)thiazole. Reaction R04448. No gene is listed for this step.
2) New starting compound: 4-Amino-5-hydroxymethyl-2-methylpyrimidine => 4-Amino-2-methyl-5-(phosphooxymethyl)pyrimidine. ATP + 4-Amino-5-hydroxymethyl-2-methylpyrimidine <=> ADP + 4-Amino-2-methyl-5-(phosphooxymethyl)pyrimidine (R03471, EC 2.7.1.49). Catalysed by hydroxymethylpyrimidine/phosphomethylpyrimidine kinase: RD110_15940, RD110_05935.
3) 4-Amino-2-methyl-5-(phosphooxymethyl)pyrimidine => 4-Amino-5-hydroxymethyl-2-methylpyrimidine diphosphate. Reaction R04509 (RD110_15940, RD110_05935), as in step 7 of reaction sequence 1.
4) 4-Amino-5-hydroxymethyl-2-methylpyrimidine diphosphate + 4-Methyl-5-(2-phosphooxyethyl)thiazole => Thiamin monophosphate. 4-Amino-5-hydroxymethyl-2-methylpyrimidine diphosphate + 4-Methyl-5-(2-phosphooxyethyl)thiazole <=> Diphosphate + Thiamin monophosphate (R03223, EC 2.5.1.3). Catalysed by thiamine-phosphate pyrophosphorylase: RD110_15960.

Further reactions
* Thiamin monophosphate => Thiamine. Thiamin monophosphate + H2O <=> Thiamine + Orthophosphate (R02135, EC 3.1.3.100). Catalysed by ribosome biogenesis GTPase / thiamine phosphate phosphatase: RD110_10220.
* Thiamin diphosphate => Thiamin monophosphate. Thiamin diphosphate + H2O <=> Thiamin monophosphate + Orthophosphate (R00615, EC 3.6.1.-). Catalysed by ribosome biogenesis GTPase / thiamine phosphate phosphatase: RD110_10220.
* Thiamin diphosphate => Thiamin triphosphate. Thiamin diphosphate + ADP <=> Thiamin triphosphate + AMP (R11319, EC 2.7.4.3). Catalysed by adenylate kinase: RD110_16035.
* D-Glyceraldehyde 3-phosphate + Pyruvate => 1-Deoxy-D-xylulose 5-phosphate. Pyruvate + D-Glyceraldehyde 3-phosphate <=> 1-Deoxy-D-xylulose 5-phosphate + CO2 (R05636, EC 2.2.1.7). Catalysed by 1-deoxy-D-xylulose-5-phosphate synthase: RD110_19930.
* [Enzyme]-cysteine + L-Cysteine => [Enzyme]-S-sulfanylcysteine. [Enzyme]-cysteine + L-Cysteine <=> [Enzyme]-S-sulfanylcysteine + L-Alanine (R07460, EC 2.8.1.7). Catalysed by cysteine desulfurase: RD110_18390.

Compounds on the reference map, across all species
NAD+; Pyridoxal phosphate; Pyruvate; Glycine; Thiamin diphosphate; L-Tyrosine; L-Cysteine; D-Glyceraldehyde 3-phosphate; Thiamine; Thiamin monophosphate; 4-Amino-5-hydroxymethyl-2-methylpyrimidine; Thiamine acetic acid; Thiamin triphosphate; Aminoimidazole ribotide; 5-(2-Hydroxyethyl)-4-methylthiazole; 4-Methyl-5-(2-phosphooxyethyl)thiazole; 4-Amino-2-methyl-5-(phosphooxymethyl)pyrimidine; 4-Amino-5-hydroxymethyl-2-methylpyrimidine diphosphate; Thiamine aldehyde; 1-Deoxy-D-xylulose 5-phosphate; Iminoglycine; Sulfur-carrier protein; [Enzyme]-cysteine; [Enzyme]-S-sulfanylcysteine; Adenylyl-[sulfur-carrier protein]; Thiocarboxy-[sulfur-carrier protein]; N-Formyl-4-amino-5-aminomethyl-2-methylpyrimidine; 2-[(2R,5Z)-2-Carboxy-4-methylthiazol-5(2H)-ylidene]ethyl phosphate; 2-(2-Carboxy-4-methylthiazol-5-yl)ethyl phosphate; 4-Amino-5-aminomethyl-2-methylpyrimidine; ADP-5-ethyl-4-methylthiazole-2-carboxylate

This pathway is Thiamine metabolism - Rhodoferax koreensis.
KEGG pathway rhy00730
Class: Metabolism > Metabolism of cofactors and vitamins

Related pathways
* Glycolysis / Gluconeogenesis; Purine metabolism; Glycine, serine and threonine metabolism; Cysteine and methionine metabolism; Phenylalanine, tyrosine and tryptophan biosynthesis; Vitamin B6 metabolism
